Organism: Solanum tuberosum
Source: MapMan bin assignment (Mercator4 v7, UniTato)

3 (3):
Soltu.DM.12G019640 Soltu.DM.08G006040 Soltu.DM.06G005160

2 (1):
Soltu.DM.03G037580

1 (3):
Soltu.DM.08G027940, Soltu.DM.06G013240, Soltu.DM.03G018050

MapMan bin: 27 > 14 > 9
Identifier: 27.14.9
Parent bin: Multi-process regulation > MAP kinase cascade signalling
Child terms with annotated genes: 27 > 14 > 9 > 3 (3); 27 > 14 > 9 > 2 (1); 27 > 14 > 9 > 1 (3)
